glucose and glucose-1-phosphate degradation

Organism: Phyllostachys edulis
Source: MosobambooCyc enzyme list, placed on PMN pathways by enzyme name (computationally predicted pathway/genome database)

Identifier: GLUCOSE1PMETAB-PWY
Pathway class: Sugar Degradation
Linked pathways: α-D-glucopyranose 1-phosphate -> glycogen degradation I -> D-galactose degradation I (Leloir pathway)
Evidence in the reference record: experimental

Summary (from the reference record of this pathway):
General Background

It is well known that Escherichia coli can use glucose as a sole source of carbon and energy. The D isomer of glucose is widely found in nature and the β-D-glucopyranose anomer is predominant in aqueous solution [Franks87]. Exogenous β-D-glucopyranose enters the cell through outer membrane porins and is then actively transported into the cell via the inner membrane phosphotransferase system (PTS) which transforms it into β-D-glucose 6-phosphate as it crosses the cell membrane. β-D-glucose 6-phosphate is also produced biosynthetically during gluconeogenesis. β-D-glucose 6-phosphate is one of the basic precursor metabolites for biosynthetic pathways. It is also a substrate for the central degradative pathways glycolysis and the pentose phosphate cycle.

Escherichia coli can also grow on exogenously supplied glucose-1-phosphate (minimal medium containing glucose 1-phosphate) as sole carbon source [PMID 1648777]. Endogenous α-D-glucopyranose 1-phosphate is an intermediate in the metabolism of glycogen and D-galactose. It is a building block for the sugar nucleotide UDP-α-D-glucose, which is used in some biosynthetic pathways. Reviewed by Mayer, C. and W. Boos in [ECOSAL] (see below).

About This Pathway

The dashed line connecting D-glucose with β-D-glucopyranose is meant to show that the pathway is possible, but incompletely defined. The anomeric form (α or β) of the D-glucose product of EC 3.1.3.10 is not specified by the EC and it was not found in the literature for the indicated phosphatases. However, if α-D-glucopyranose is produced, it may either spontaneously convert to β-D-glucopyranose, or Escherichia coli aldose-1-epimerase (mutarotase, EC 5.1.3.3) could convert it to β-D-glucopyranose [PMID 7966338] and in [PMID 4711601].

Substrates β-D-glucopyranose and α-D-glucopyranose 1-phosphate may be derived from exogenous sources, or endogenously produced, as indicated by the input pathway links. In general, the ability to utilize sugars and their modes of utilization are strain-dependent in Escherichia coli.

Exogenous β-D-glucopyranose uptake via the PTS curbs the utilization of other exogenous sugars, which is known as the glucose effect. This effect is lost if β-D-glucopyranose becomes limiting. Under these conditions β-D-glucopyranose can also enter the cell without phosphorylation, via outer membrane porins and the Mgl ABC transporter (not shown).

Endogenous β-D-glucopyranose can be produced by pathways for the degradation of glucose-containing disaccharides such as maltose (see pathway glycogen degradation I) α,α-trehalose, α-lactose and melibiose, as shown in the pathway links. In contrast to exogenous β-D-glucopyranose which is phosphorylated by the PTS, endogenous β-D-glucopyranose is phosphorylated by glucokinase before entering central metabolism, as shown in the pathway links (in [PMID 9023215]). More recently, a role for glucokinase and glucose in a complex regulatory mechanism for maltose utilization involving Glk, MalT, Mlc and PtsG has been proposed [PMID 19028900].

It is possible that high levels of β-D-glucopyranose could accumulate inside the cell under certain conditions. It has been shown that the maltose acetyltransferase product of gene maa efficiently acetylates both maltose and β-D-glucopyranose (not shown). Evidence suggests that acetylation could be a detoxification mechanism in which acetylated β-D-glucopyranose diffuses from the cell [PMID 7012137, 1856235].

There is evidence that β-D-glucopyranose can be oxidized to D-glucono-1,5-lactone (glucono-δ-lactone) by inner membrane glucose dehydrogenase. However, the fate of the D-glucono-1,5-lactone remains unclear. It has been reported that membrane vesicles from glucose-grown Escherichia coli oxidized glucose to gluconate in the presence of pyrroloquinoline quinone, a cofactor for glucose dehydrogenase [PMID 3926746]. A gluconolactonase (EC 3.1.1.17) has been partially characterized in Escherichia coli, but its D-gluconate product was not specifically identified [PMID 4625870] and no gene encoding this enzyme has been identified. D-gluconate can be degraded by a glucose utilization pathway that was described early [PMID 14882337], as shown in the pathway link. In addition, more recent work suggested possible excretion of D-gluconate although this compound was not specifically identified [PMID 20215780].

α-D-glucopyranose 1-phosphate is reversibly converted by phosphoglucomutase to α-D-glucose 6-phosphate. α-D-glucopyranose 1-phosphate is used in glycogen biosynthesis (see glycogen biosynthesis I (from ADP-D-Glucose)) and is produced during glycogen degradation (see glycogen degradation I). α-D-glucose 6-phosphate may spontaneously convert to β-D-glucose 6-phosphate in the physiological pH range [PMID 14275652]. In addition, a glucose-6-phosphate 1-epimerase had been identified in Escherichia coli ATCC 9637 that could catalyze this production of β-D-glucose 6-phosphate.

Several phosphatases may catalyze the production of D-glucose (anomeric form unspecified) from α-D-glucopyranose 1-phosphate. The product of gene agp is a periplasmic enzyme that scavenges glucose and allows Escherichia coli to grow with glucose-1-phosphate as sole carbon source [PMID 1648777] and in [PMID 12782623].

Reviewed in Mayer, C. and W. Boos (2005) "Hexose/Pentose and Hexitol/Pentitol Metabolism." EcoSal module 3.4.1 [ECOSAL].

Reactions in order:
1. H2O + α-D-glucopyranose 1-phosphate => phosphate + D-glucopyranose (EC 3.1.3.10; GLUCOSE-1-PHOSPHAT-RXN; location: periplasm (sensu Gram-negative Bacteria), cytosol)
   no enzyme is linked to this step in the database
2. a ubiquinone [inner membrane (sensu Gram-negative Bacteria)] + D-glucopyranose [out] => a ubiquinol [inner membrane (sensu Gram-negative Bacteria)] + D-glucono-1,5-lactone [out] (EC 1.1.5.2; RXN0-6373; location: inner membrane (sensu Gram-negative Bacteria))
   enzyme: glucose dehydrogenase, encoded by PH02Gene33444, PH02Gene21952, PH02Gene11930, PH02Gene02488, PH02Gene36197, PH02Gene45094, PH02Gene45090
3. D-glucono-1,5-lactone + H2O => H+ + D-gluconate (EC 3.1.1.17; GLUCONOLACT-RXN; spontaneous)
4. D-glucopyranose + ATP => D-glucopyranose 6-phosphate + ADP + H+ (EC 2.7.1.1, 2.7.1.2; GLUCOKIN-RXN)
   enzyme: hexokinase, encoded by PH02Gene47705, PH02Gene46796, PH02Gene41019, PH02Gene46133, PH02Gene48829, PH02Gene24831, PH02Gene08187, PH02Gene45438, PH02Gene12548, PH02Gene33285, PH02Gene23903, PH02Gene23904, PH02Gene31153, PH02Gene39565, PH02Gene06290, PH02Gene46276, PH02Gene08025, PH02Gene15132, PH02Gene40020, PH02Gene27445, PH02Gene29892
   follows step 1
5. α-D-glucopyranose 1-phosphate <=> D-glucopyranose 6-phosphate (EC 5.4.2.2; PHOSPHOGLUCMUT-RXN)
   enzyme: phosphoglucomutase, encoded by PH02Gene47348, PH02Gene09907, PH02Gene14975, PH02Gene21907, PH02Gene33635, PH02Gene15658, PH02Gene35802, PH02Gene40543, PH02Gene18458, PH02Gene44935, PH02Gene20393

Genes (39): PH02Gene33444, PH02Gene21952, PH02Gene11930, PH02Gene02488, PH02Gene36197, PH02Gene45094, PH02Gene45090, PH02Gene47705, PH02Gene46796, PH02Gene41019, PH02Gene46133, PH02Gene48829, PH02Gene24831, PH02Gene08187, PH02Gene45438, PH02Gene12548, PH02Gene33285, PH02Gene23903, PH02Gene23904, PH02Gene31153, PH02Gene39565, PH02Gene06290, PH02Gene46276, PH02Gene08025, PH02Gene15132, PH02Gene40020, PH02Gene27445, PH02Gene29892, PH02Gene47348, PH02Gene09907, PH02Gene14975, PH02Gene21907, PH02Gene33635, PH02Gene15658, PH02Gene35802, PH02Gene40543, PH02Gene18458, PH02Gene44935, PH02Gene20393
